# Carbohydrate metabolism > nucleotide sugar biosynthesis > GDP-L-fucose biosynthesis > salvage biosynthesis > bifunctional L-fucokinase and GDP-L-fucose pyrophosphorylase

Organism: Arabidopsis thaliana
Source: MapMan bin assignment (PLAZA 5.0)

Genes assigned to this bin (1):
- FKGP (L-fucokinase/GDP-L-fucose pyrophosphorylase)

Identifier: 3.13.2.2.1
Parent bin: Carbohydrate metabolism > nucleotide sugar biosynthesis > GDP-L-fucose biosynthesis > salvage biosynthesis
